Cardiac muscle contraction - Passer montanus (Eurasian tree sparrow)
KEGG pathway pmoa04260
Organism: Passer montanus (Eurasian tree sparrow) (Eukaryotes > Animals > Birds > Passeriformes)
Genes are placed on KEGG's reference pathway by orthology. The organism may not use every step.
Class: Organismal Systems > Circulatory system

Interactions and regulation (reference wiring, genes placed by orthology):
- Key: -> activation, -| inhibition, => induced expression, =| repressed expression, --- binding, -+- dissociation, ..> indirect effect, -/- lost interaction, ... state change.
- the complex of TRDN + ASPH + RYR2 --- CASQ2
- Calcium cation --- TNNC1
- TNNC1 --- 120507895 [TNNI3]; TNNT2
- 120507895 [TNNI3] --- TNNT2
- 120507895 [TNNI3] -+- ACTC1
- TNNT2 --- TPM1 group (TPM1, TPM2, TPM3, TPM4)
- TPM1 group --- ACTC1
- ACTC1 --- MYL2 group (MYL2, MYL3, 120504156 [MYH6_7], 120504905 [MYH6_7], 120498210 [MYL4])
- Calcium cation -+- TNNC1
- 120507895 [TNNI3] --- ACTC1
- TNNT2 --- TNNC1
- ACTC1 -+- MYL2 group

Genes:
- CACNA1C (120501729): voltage-dependent L-type calcium channel subunit alpha-1C isoform X1 [K04850]
- CACNA1D (120514084): voltage-dependent L-type calcium channel subunit alpha-1D isoform X1 [K04851]
- CACNA1F (120506954): voltage-dependent L-type calcium channel subunit alpha-1F [K04853]
- CACNA1S (120503413): voltage-dependent L-type calcium channel subunit alpha-1S [K04857]
- CACNB1 (120496645): LOW QUALITY PROTEIN: voltage-dependent L-type calcium channel subunit beta-1 [K04862]
- CACNB2 (120500757): voltage-dependent L-type calcium channel subunit beta-2 isoform X1 [K04863]
- CACNB3 (120499481): voltage-dependent L-type calcium channel subunit beta-3 isoform X1 [K04864]
- CACNB4 (120497318): voltage-dependent L-type calcium channel subunit beta-4 isoform X1 [K04865]
- CACNA2D1 (120509307): voltage-dependent calcium channel subunit alpha-2/delta-1 isoform X1 [K04858]
- CACNA2D2 (120513965): voltage-dependent calcium channel subunit alpha-2/delta-2 isoform X1 [K04859]
- CACNA2D3 (120495709): voltage-dependent calcium channel subunit alpha-2/delta-3 isoform X1 [K04860]
- CACNA2D4 (120501667): voltage-dependent calcium channel subunit alpha-2/delta-4 [K04861]
- CACNG1 (120505433): voltage-dependent calcium channel gamma-1 subunit [K04866]
- CACNG2 (120510123): voltage-dependent calcium channel gamma-2 subunit isoform X1 [K04867]
- CACNG3 (120513290): voltage-dependent calcium channel gamma-3 subunit isoform X1 [K04868]
- CACNG4 (120505430): voltage-dependent calcium channel gamma-4 subunit [K04869]
- CACNG5 (120505432): voltage-dependent calcium channel gamma-5 subunit [K04870]
- 120511637: uncharacterized protein LOC120511637 [K04873]
- RYR2 (120501123): ryanodine receptor 2 isoform X1 [K04962]
- ASPH (120499310): aspartyl/asparaginyl beta-hydroxylase isoform X1 [K00476; EC 1.14.11.16]
- CASQ2 (120506386): calsequestrin-2 isoform X1 [K23445]
- TRDN (120501283): triadin isoform X1 [K23449]
- 120507704: sarcoplasmic/endoplasmic reticulum calcium ATPase 3 [K05853; EC 7.2.2.10]
- 120508198: sarcoplasmic/endoplasmic reticulum calcium ATPase 1-like [K05853; EC 7.2.2.10]
- ATP2A2 (120509560): sarcoplasmic/endoplasmic reticulum calcium ATPase 2 isoform X1 [K05853; EC 7.2.2.10]
- TNNC1 (120514170): troponin C, slow skeletal and cardiac muscles [K05865]
- 120507895: troponin I, cardiac muscle-like [K12044]
- TNNT2 (120497295): troponin T, cardiac muscle isoform X1 [K12045]
- TPM1 (120508951): tropomyosin alpha-1 chain isoform X1 [K10373]
- TPM2 (120502371): tropomyosin beta chain isoform X1 [K10374]
- TPM3 (120498880): tropomyosin alpha-3 chain isoform X1 [K09290]
- TPM4 (120514179): tropomyosin alpha-4 chain isoform X1 [K10375]
- ACTC1 (120500352): actin, alpha cardiac muscle 1 [K12314]
- 120504156: myosin-6 isoform X1 [K17751]
- 120504905: LOW QUALITY PROTEIN: myosin-7-like [K17751]
- MYL2 (120509775): myosin regulatory light chain 2, ventricular/cardiac muscle isoform [K10351]
- MYL3 (120510605): myosin light chain 3 [K12749]
- 120498210: myosin light chain, embryonic [K12750]
- 120507909: cytochrome b-c1 complex subunit Rieske, mitochondrial [K00411; EC 7.1.1.8]
- cytb (20355707): cytochrome b [K00412]
- 120508293: cytochrome c1, heme protein, mitochondrial [K00413]
- 120514085: cytochrome b-c1 complex subunit 1, mitochondrial [K00414]
- 120513092: cytochrome b-c1 complex subunit 2, mitochondrial isoform X1 [K00415]
- 120503147: cytochrome b-c1 complex subunit 6, mitochondrial [K00416]
- 120500720: cytochrome b-c1 complex subunit 7 [K00417]
- 120498646: cytochrome b-c1 complex subunit 8 [K00418]
- 120510338: cytochrome b-c1 complex subunit 9 [K00419]
- 120496402: cytochrome b-c1 complex subunit 10 [K00420]
- COIII (20355702): cytochrome c oxidase subunit III [K02262]
- COI (20355698): cytochrome c oxidase subunit I [K02256; EC 7.1.1.9]
- COII (20355699): cytochrome c oxidase subunit II [K02261]
- 120508110: cytochrome c oxidase subunit 4 isoform 1, mitochondrial [K02263]
- 120513217: cytochrome c oxidase subunit 5A, mitochondrial [K02264]
- 120510291: cytochrome c oxidase subunit 6A1, mitochondrial [K02266]
- 120497086: cytochrome c oxidase subunit 6B1-like [K02267]
- 120500838: cytochrome c oxidase subunit 6C-2 [K02268]
- COX7A2L (120496959): cytochrome c oxidase subunit 7A-related protein, mitochondrial isoform X1 [K02270]
- 120512219: cytochrome c oxidase subunit 7A2, mitochondrial [K02270]
- 120512634: cytochrome c oxidase subunit 7B, mitochondrial [K02271]
- 120503429: cytochrome c oxidase subunit 7C, mitochondrial [K02272]
- SLC8A3 (120500359): sodium/calcium exchanger 3 isoform X1 [K05849]
- SLC8A1 (120506849): sodium/calcium exchanger 1 isoform X1 [K05849]
- 120510642: sodium/calcium exchanger 2-like [K05849]
- SLC9A6 (120508701): sodium/hydrogen exchanger 6 [K12041]
- SLC9A7 (120510168): sodium/hydrogen exchanger 7 isoform X1 [K12041]
- 120504822: LOW QUALITY PROTEIN: sodium/potassium-transporting ATPase subunit alpha-2-like [K01539; EC 7.2.2.13]
- ATP1A1 (120506317): sodium/potassium-transporting ATPase subunit alpha-1 [K01539; EC 7.2.2.13]
- 120495820: sodium/potassium-transporting ATPase subunit beta-2-like [K01540]
- ATP1B4 (120506106): protein ATP1B4 [K01540]
- ATP1B1 (120506399): sodium/potassium-transporting ATPase subunit beta-1 [K01540]
- ATP1B3 (120508558): sodium/potassium-transporting ATPase subunit beta-3 [K01540]
- FXYD2 (120508386): sodium/potassium-transporting ATPase subunit gamma isoform X1 [K01538]
- SLC9A1 (120513847): sodium/hydrogen exchanger 1 [K05742]
